Protein homeostasis > ubiquitin-proteasome system > ubiquitin-fold protein conjugation > Cullin-based ubiquitylation complexes > CUL3-BTB E3 ubiquitin ligase complexes > BTB/POZ substrate adaptor activities > substate adaptor (BT)
Magnolia biondii, MapMan bin assignment (PLAZA 5.0)

Identifier: 19.2.2.8.2.2.4
Parent bin: Protein homeostasis > ubiquitin-proteasome system > ubiquitin-fold protein conjugation > Cullin-based ubiquitylation complexes > CUL3-BTB E3 ubiquitin ligase complexes > BTB/POZ substrate adaptor activities

Genes assigned to this bin (2):
- MBI07_g39639_MAGBIO
- MBI10_g03803_MAGBIO
